Organism: Streptococcus agalactiae 2603VR, genome GCF_000007265.1 (Bacilli); 1 of 16 orthologous groups of one pathway present.

- Mdh, Malate dehydrogenase (COG0039; EC 1.1.1.37): SAG_RS03350 (WP_000197060.1, 305 aa), SAG_RS07530 (WP_000127487.1, 329 aa)
Not found in this genome: GltA (COG0372), AcnA (COG1048), AcnB (COG1049), Icd (COG0538), IcdM (COG2838), LeuB (COG0473), SucA (COG0567), SucD (COG0074), SucC (COG0045), SdhA (COG1053), SdhB/FrdB (COG0479), TtdA (COG1951), FumA (COG1838), FumC (COG0114), AllD (COG2055)

Pathway or system: TCA cycle.
